Pathway: One carbon pool by folate - Rhizobium hidalgonense
KEGG pathway rhid00670
Organism: Rhizobium hidalgonense (Prokaryotes > Bacteria > Alphaproteobacteria > Rhizobium)
Projected from a reference pathway through KEGG orthologs, so not all of it need apply to this organism.
Class: Metabolism > Metabolism of cofactors and vitamins

[C1-unit interconversion, prokaryotes (module M00140, complete in this genome)]
Step 1: Tetrahydrofolate <=> 5,10-Methylenetetrahydrofolate. 5,10-Methylenetetrahydrofolate + Glycine + H2O <=> Tetrahydrofolate + L-Serine (R00945, EC 2.1.2.1). Catalysed by glycine hydroxymethyltransferase: FFM81_013550.
Step 2: 5,10-Methylenetetrahydrofolate <=> 5,10-Methenyltetrahydrofolate. 5,10-Methylenetetrahydrofolate + NADP+ <=> 5,10-Methenyltetrahydrofolate + NADPH (R01220, EC 1.5.1.5). Catalysed by methylenetetrahydrofolate dehydrogenase (NADP+) / methenyltetrahydrofolate cyclohydrolase: folD (FFM81_017460), folD (FFM81_026990), folD (FFM81_027440).
Step 3: 5,10-Methenyltetrahydrofolate <=> 10-Formyltetrahydrofolate. 5,10-Methenyltetrahydrofolate + H2O <=> 10-Formyltetrahydrofolate + H+ (R01655, EC 3.5.4.9). Catalysed by methylenetetrahydrofolate dehydrogenase (NADP+) / methenyltetrahydrofolate cyclohydrolase: folD.
Step 4: 10-Formyltetrahydrofolate <=> Tetrahydrofolate. Tetrahydrofolate + Formate + ATP <=> ADP + Orthophosphate + 10-Formyltetrahydrofolate (R00943, EC 6.3.4.3). Catalysed by formate--tetrahydrofolate ligase: FFM81_005765.

[Further reactions]
- 5-Methyltetrahydrofolate <=> Tetrahydrofolate. 5-Methyltetrahydrofolate + L-Homocysteine <=> Tetrahydrofolate + L-Methionine (R00946, EC 2.1.1.13). Catalysed by 5-methyltetrahydrofolate--homocysteine methyltransferase: metH (FFM81_006630).
- Tetrahydrofolate <=> 5,10-Methylenetetrahydrofolate. [Protein]-S8-aminomethyldihydrolipoyllysine + Tetrahydrofolate <=> Dihydrolipoylprotein + 5,10-Methylenetetrahydrofolate + Ammonia (R04125, EC 2.1.2.10). Catalysed by glycine cleavage system T protein (aminomethyltransferase): gcvT (FFM81_010145), FFM81_027460, FFM81_029880, FFM81_029940.
- 5,10-Methylenetetrahydrofolate <=> Dihydrofolate. dUMP + 5,10-Methylenetetrahydrofolate <=> Dihydrofolate + dTMP (R02101, EC 2.1.1.45). Catalysed by thymidylate synthase: FFM81_007165.
- Dihydrofolate <=> Tetrahydrofolate. Tetrahydrofolate + NAD+ <=> Dihydrofolate + NADH + H+ (R00936, EC 1.5.1.3). Catalysed by dihydrofolate reductase: FFM81_007170.
- Dihydrofolate <=> Tetrahydrofolate. Tetrahydrofolate + NADP+ <=> Dihydrofolate + NADPH + H+ (R00939, EC 1.5.1.3). Catalysed by dihydrofolate reductase: FFM81_007170.
- 5,10-Methylenetetrahydrofolate => 5-Methyltetrahydrofolate. 5-Methyltetrahydrofolate + NAD+ <=> 5,10-Methylenetetrahydrofolate + NADH + H+ (R07168, EC 1.5.1.54). Catalysed by methylenetetrahydrofolate reductase (NADH): metF (FFM81_006795).
- 5,10-Methenyltetrahydrofolate => Folinic acid. Folinic acid <=> 5,10-Methenyltetrahydrofolate + H2O (R02300, EC 2.1.2.10). Catalysed by glycine cleavage system T protein (aminomethyltransferase): gcvT, FFM81_027460, FFM81_029880, FFM81_029940.
- Folinic acid => 5,10-Methenyltetrahydrofolate. ATP + Folinic acid + H+ <=> ADP + Orthophosphate + 5,10-Methenyltetrahydrofolate (R02301, EC 6.3.3.2). Catalysed by 5-formyltetrahydrofolate cyclo-ligase: FFM81_003620.
- 5,10-Methenyltetrahydrofolate => Tetrahydrofolate. 5'-Phosphoribosylglycinamide + 5,10-Methenyltetrahydrofolate + H2O <=> 5'-Phosphoribosyl-N-formylglycinamide + Tetrahydrofolate (R04326, EC 2.1.2.2). Catalysed by phosphoribosylglycinamide formyltransferase 1: FFM81_013660.
- 10-Formyltetrahydrofolate => Tetrahydrofolate. 10-Formyltetrahydrofolate + H2O <=> Formate + Tetrahydrofolate (R00944, EC 3.5.1.10). Catalysed by formyltetrahydrofolate deformylase: purU (FFM81_019970), purU (FFM81_026995), purU (FFM81_027445), purU (FFM81_029945).
- 10-Formyltetrahydrofolate => Tetrahydrofolate. L-Methionyl-tRNA + 10-Formyltetrahydrofolate <=> Tetrahydrofolate + N-Formylmethionyl-tRNA (R03940, EC 2.1.2.9). Catalysed by methionyl-tRNA formyltransferase: FFM81_018990.
- 10-Formyltetrahydrofolate <=> Tetrahydrofolate. 10-Formyltetrahydrofolate + 5'-Phosphoribosylglycinamide <=> Tetrahydrofolate + 5'-Phosphoribosyl-N-formylglycinamide (R04325, EC 2.1.2.2). Catalysed by phosphoribosylglycinamide formyltransferase 1: FFM81_013660.
- 10-Formyltetrahydrofolate <=> Tetrahydrofolate. 10-Formyltetrahydrofolate + 1-(5'-Phosphoribosyl)-5-amino-4-imidazolecarboxamide <=> Tetrahydrofolate + 1-(5'-Phosphoribosyl)-5-formamido-4-imidazolecarboxamide (R04560, EC 2.1.2.3). Catalysed by phosphoribosylaminoimidazolecarboxamide formyltransferase / IMP cyclohydrolase: purH (FFM81_021245).
- Folate => Tetrahydrofolate. Tetrahydrofolate + 2 NAD+ <=> Folate + 2 NADH + 2 H+ (R00937, EC 1.5.1.3). Catalysed by dihydrofolate reductase: FFM81_007170.
- Folate => Tetrahydrofolate. Tetrahydrofolate + 2 NADP+ <=> Folate + 2 NADPH + 2 H+ (R00940, EC 1.5.1.3). Catalysed by dihydrofolate reductase: FFM81_007170.
- Folate <=> Dihydrofolate. Dihydrofolate + NAD+ <=> Folate + NADH + H+ (R02235, EC 1.5.1.3). Catalysed by dihydrofolate reductase: FFM81_007170.
- Folate <=> Dihydrofolate. Dihydrofolate + NADP+ <=> Folate + NADPH + H+ (R02236, EC 1.5.1.3). Catalysed by dihydrofolate reductase: FFM81_007170.

[Modules complete in this genome]
- Tetrahydrofolate biosynthesis, GTP => THF (M00126)
- C1-unit interconversion, prokaryotes (M00140)
- Betaine biosynthesis, choline => betaine (M00555)
- Glycine cleavage system (M00621)
